Asparagine biosynthesis in Thiosulfatimonas sediminis aks77

Genome GCF_011398355.1 (Gammaproteobacteria); 1 of 2 orthologous groups present.

- AsnB, Asparagine synthetase B (glutamine-hydrolyzing) (COG0367; EC 6.3.5.4): HRR27_RS09565 (WP_173273196.1, 607 aa)
Not found in this genome: AsnA (COG2502)
